Sec pathway in Piscirickettsia salmonis LF-89 ATCC VR-1361

Genome GCF_000300295.4 (Gammaproteobacteria); 8 of 9 orthologous groups present.

- SecA, Preprotein translocase subunit SecA (COG0653): PSLF89_RS33665 (WP_017378450.1, 910 aa)
- SecB, Preprotein translocase subunit SecB (COG1952): PSLF89_RS10160 (WP_017376130.1, 164 aa)
- SecE, Preprotein translocase subunit SecE (COG0690): PSLF89_RS32145 (WP_017378043.1, 122 aa)
- SecG, Protein translocase subunit SecG (COG1314): PSLF89_RS32570 (WP_017378122.1, 120 aa)
- SecY, Preprotein translocase subunit SecY (COG0201): PSLF89_RS31980 (WP_016209749.1, 440 aa)
- Srp, Signal recognition particle GTPase Srp/Ffh (COG0541): PSLF89_RS16955 (WP_017377639.1, 453 aa)
- FtsY, Signal recognition particle GTPase FtsY (COG0552): PSLF89_RS35785 (WP_069971666.1, 317 aa)
- YidC, Membrane protein insertase Oxa1/YidC/SpoIIIJ (COG0706): PSLF89_RS00155 (WP_017378477.1, 566 aa)
Not found in this genome: Oxa1 (COG1422)
